lipid metabolism > glycolipid synthesis
Chlamydomonas reinhardtii, MapMan bin assignment (MapMan 3, JGI v5.5)

Identifier: 11.10
Parent bin: lipid metabolism
Child terms with annotated genes: lipid metabolism > glycolipid synthesis > sulfolipid synthase (3); lipid metabolism > glycolipid synthesis > UDP-sulfoquinovose synthase (1); lipid metabolism > glycolipid synthesis > DGDG synthase (1); lipid metabolism > glycolipid synthesis > MGDG synthase (1)

lipid metabolism > glycolipid synthesis > sulfolipid synthase (3):
- CHLRE_16g689150v5 (uncharacterized protein)
- CHLRE_16g689250v5 (uncharacterized protein)
- CHLRE_01g038550v5 (uncharacterized protein)

lipid metabolism > glycolipid synthesis > UDP-sulfoquinovose synthase (1):
CHLRE_16g656400v5

lipid metabolism > glycolipid synthesis > DGDG synthase (1):
CHLRE_13g583600v5

lipid metabolism > glycolipid synthesis > MGDG synthase (1):
- CHLRE_13g585301v5 (uncharacterized protein)
